EMBL GEMs Aeromonas fluvialis LMG 24681: Glycerophospholipid metabolism (part 1 of 2)
Organism: Aeromonas fluvialis LMG 24681
211 reactions and 22 genes.
The model file names no subsystems; reactions are grouped by the subsystem or pathway that their identifiers have in BiGG, VMH, KEGG or MetaCyc, so a group may be only a fragment of its pathway.

1. Acyl-(acyl carrier protein):phosphate acyltransferase (C12:0)
   Dodecanoyl-ACP (n-C12:0ACP) + H+ + Phosphate -> Acyl carrier protein + Dodecanoly-phosphate (n-C12:0)  (cytosol)
   Genes: WP_005300909.1 and WP_042011454.1

2. Acyl-phosphate:glycerol-3-phosphate acyltransferase (C12:0)
   Dodecanoly-phosphate (n-C12:0) + Glycerol 3-phosphate -> 1-dodecanoyl-sn-glycerol 3-phosphate + H+ + Phosphate  (cytosol)
   Genes: WP_042012477.1

3. 1-tetradecanoyl-sn-glycerol 3-phosphate O-acyltransferase (n-C12:0), EC 2.3.1.51
   1-dodecanoyl-sn-glycerol 3-phosphate + Dodecanoyl-ACP (n-C12:0ACP) -> Acyl carrier protein + 1,2-didodecanoyl-sn-glycerol 3-phosphate  (cytosol)
   Genes: WP_042013538.1

4. CDP-diacylglycerol synthetase (n-C12:0), EC 2.7.7.41
   CTP + H+ + 1,2-didodecanoyl-sn-glycerol 3-phosphate -> CDP-1,2-didodecanoylglycerol + Diphosphate  (cytosol)
   Genes: WP_042010688.1

5. Phosphatidylglycerol synthase (n-C12:0), EC 2.7.8.5
   CDP-1,2-didodecanoylglycerol + Glycerol 3-phosphate -> CMP + H+ + Phosphatidylglycerophosphate (didodecanoyl, n-C12:0)  (cytosol)
   Genes: WP_031227442.1

6. Phosphatidylglycerol phosphate phosphatase (n-C14:0), EC 3.1.3.27
   H2O + Phosphatidylglycerophosphate (didodecanoyl, n-C12:0) -> Phosphatidylglycerol (didodecanoyl, n-C12:0) + Phosphate  (cytosol)
   Genes: WP_042011515.1 or WP_042012177.1

7. Phosphatidylserine syntase (n-C12:0), EC 2.7.8.8
   CDP-1,2-didodecanoylglycerol + L-Serine -> CMP + H+ + Phosphatidylserine (didodecanoyl, n-C12:0)  (cytosol)
   Genes: WP_042010243.1

8. Phosphatidylserine decarboxylase (n-C12:0), EC 4.1.1.65
   H+ + Phosphatidylserine (didodecanoyl, n-C12:0) -> CO2 + Phosphatidylethanolamine (didodecanoyl, n-C12:0)  (cytosol)
   Genes: WP_042010729.1

9. Phosphatidate phosphatase (n-C12:0)
   H2O + 1,2-didodecanoyl-sn-glycerol 3-phosphate -> 1,2-Diacyl-sn-glycerol (didodecanoyl, n-C12:0) + Phosphate  (cytosol)
   Genes: WP_042011515.1

10. Diacylglycerol kinase (n-C12:0)
   1,2-Diacyl-sn-glycerol (didodecanoyl, n-C12:0) + ATP -> ADP + H+ + 1,2-didodecanoyl-sn-glycerol 3-phosphate  (cytosol)
   Genes: WP_005337641.1 or WP_005339149.1

11. Acylphosphatase (C12:0)
   Dodecanoly-phosphate (n-C12:0) + H2O -> Dodecanoate (n-C12:0) + 2 H+ + Phosphate  (cytosol)
   Genes: WP_042011296.1

12. 2-acyl-glycerophospho-ethanolamine acyltransferase (n-C12:0)
   2-Acyl-sn-glycero-3-phosphoethanolamine (n-C12:0) + ATP + Dodecanoate (n-C12:0) -> AMP + Phosphatidylethanolamine (didodecanoyl, n-C12:0) + Diphosphate  (cytosol)
   Genes: WP_042013848.1

13. 2-acyl-glycerophospho-glycerol acyltransferase (n-C12:0)
   2-Acyl-sn-glycero-3-phosphoglycerol (n-C12:0) + ATP + Dodecanoate (n-C12:0) -> AMP + Phosphatidylglycerol (didodecanoyl, n-C12:0) + Diphosphate  (cytosol)
   Genes: WP_042013848.1

14. Acyl-(acyl carrier protein):phosphate acyltransferase (C14:0)
   H+ + Myristoyl-ACP (n-C14:0ACP) + Phosphate -> Acyl carrier protein + Tetradecanoyl-phosphate (n-C14:0)  (cytosol)
   Genes: WP_005300909.1 and WP_042011454.1

15. Acyl-phosphate:glycerol-3-phosphate acyltransferase (C14:0)
   Glycerol 3-phosphate + Tetradecanoyl-phosphate (n-C14:0) -> 1-tetradecanoyl-sn-glycerol 3-phosphate + H+ + Phosphate  (cytosol)
   Genes: WP_042012477.1

16. 1-tetradecanoyl-sn-glycerol 3-phosphate O-acyltransferase (n-C14:0), EC 2.3.1.51
   1-tetradecanoyl-sn-glycerol 3-phosphate + Myristoyl-ACP (n-C14:0ACP) -> Acyl carrier protein + 1,2-ditetradecanoyl-sn-glycerol 3-phosphate  (cytosol)
   Genes: WP_042013538.1

17. CDP-diacylglycerol synthetase (n-C14:0), EC 2.7.7.41
   CTP + H+ + 1,2-ditetradecanoyl-sn-glycerol 3-phosphate -> CDP-1,2-ditetradecanoylglycerol + Diphosphate  (cytosol)
   Genes: WP_042010688.1

18. Phosphatidylglycerol synthase (n-C14:0)
   CDP-1,2-ditetradecanoylglycerol + Glycerol 3-phosphate -> CMP + H+ + Phosphatidylglycerophosphate (ditetradecanoyl, n-C14:0)  (cytosol)
   Genes: WP_031227442.1

19. Phosphatidylglycerol phosphate phosphatase (n-C14:0)
   H2O + Phosphatidylglycerophosphate (ditetradecanoyl, n-C14:0) -> Phosphatidylglycerol (ditetradecanoyl, n-C14:0) + Phosphate  (cytosol)
   Genes: WP_042011515.1 or WP_042012177.1

20. Phosphatidylserine syntase (n-C14:0)
   CDP-1,2-ditetradecanoylglycerol + L-Serine -> CMP + H+ + Phosphatidylserine (ditetradecanoyl, n-C14:0)  (cytosol)
   Genes: WP_042010243.1

21. Phosphatidylserine decarboxylase (n-C14:0)
   H+ + Phosphatidylserine (ditetradecanoyl, n-C14:0) -> CO2 + Phosphatidylethanolamine (ditetradecanoyl, n-C14:0)  (cytosol)
   Genes: WP_042010729.1

22. Phosphatidate phosphatase (n-C14:0)
   H2O + 1,2-ditetradecanoyl-sn-glycerol 3-phosphate -> 1,2-Diacyl-sn-glycerol (ditetradecanoyl, n-C14:0) + Phosphate  (cytosol)
   Genes: WP_042011515.1

23. Diacylglycerol kinase (n-C14:0)
   1,2-Diacyl-sn-glycerol (ditetradecanoyl, n-C14:0) + ATP -> ADP + H+ + 1,2-ditetradecanoyl-sn-glycerol 3-phosphate  (cytosol)
   Genes: WP_005337641.1 or WP_005339149.1

24. Acylphosphatase (C14:0)
   H2O + Tetradecanoyl-phosphate (n-C14:0) -> 2 H+ + Phosphate + Tetradecanoate (n-C14:0)  (cytosol)
   Genes: WP_042011296.1

25. 2-acyl-glycerophospho-ethanolamine acyltransferase (n-C14:0)
   2-Acyl-sn-glycero-3-phosphoethanolamine (n-C14:0) + ATP + Tetradecanoate (n-C14:0) -> AMP + Phosphatidylethanolamine (ditetradecanoyl, n-C14:0) + Diphosphate  (cytosol)
   Genes: WP_042013848.1

26. 2-acyl-glycerophospho-glycerol acyltransferase (n-C14:0)
   2-Acyl-sn-glycero-3-phosphoglycerol (n-C14:0) + ATP + Tetradecanoate (n-C14:0) -> AMP + Phosphatidylglycerol (ditetradecanoyl, n-C14:0) + Diphosphate  (cytosol)
   Genes: WP_042013848.1

27. Acyl-(acyl carrier protein):phosphate acyltransferase (C14:1)
   H+ + Phosphate + Cis-tetradec-7-enoyl-[acyl-carrier protein] (n-C14:1) -> Acyl carrier protein + Tetradecanoyl-phosphate (n-C14:1)  (cytosol)
   Genes: WP_005300909.1 and WP_042011454.1

28. Acyl-phosphate:glycerol-3-phosphate acyltransferase (C14:1)
   Glycerol 3-phosphate + Tetradecanoyl-phosphate (n-C14:1) -> 1-tetradec-7-enoyl-sn-glycerol 3-phosphate + H+ + Phosphate  (cytosol)
   Genes: WP_042012477.1

29. 1-tetradec-7-enoyl-sn-glycerol 3-phosphate O-acyltransferase (n-C14:1), EC 2.3.1.51
   1-tetradec-7-enoyl-sn-glycerol 3-phosphate + Cis-tetradec-7-enoyl-[acyl-carrier protein] (n-C14:1) -> Acyl carrier protein + 1,2-ditetradec-7-enoyl-sn-glycerol 3-phosphate  (cytosol)
   Genes: WP_042013538.1

30. CDP-diacylglycerol synthetase (n-C14:1), EC 2.7.7.41
   CTP + H+ + 1,2-ditetradec-7-enoyl-sn-glycerol 3-phosphate -> CDP-1,2-ditetradec-7-enoylglycerol + Diphosphate  (cytosol)
   Genes: WP_042010688.1

31. Phosphatidylglycerol synthase (n-C14:1)
   CDP-1,2-ditetradec-7-enoylglycerol + Glycerol 3-phosphate -> CMP + H+ + Phosphatidylglycerophosphate (ditetradec-7-enoyl, n-C14:1)  (cytosol)
   Genes: WP_031227442.1

32. Phosphatidylglycerol phosphate phosphatase (n-C14:1)
   H2O + Phosphatidylglycerophosphate (ditetradec-7-enoyl, n-C14:1) -> Phosphatidylglycerol (ditetradec-7-enoyl, n-C14:1) + Phosphate  (cytosol)
   Genes: WP_042011515.1 or WP_042012177.1

33. Phosphatidylserine syntase (n-C14:1)
   CDP-1,2-ditetradec-7-enoylglycerol + L-Serine -> CMP + H+ + Phosphatidylserine (ditetradec-7-enoyl, n-C14:1)  (cytosol)
   Genes: WP_042010243.1

34. Phosphatidylserine decarboxylase (n-C14:1)
   H+ + Phosphatidylserine (ditetradec-7-enoyl, n-C14:1) -> CO2 + Phosphatidylethanolamine (ditetradec-7-enoyl, n-C14:1)  (cytosol)
   Genes: WP_042010729.1

35. Phosphatidate phosphatase (n-C14:1)
   H2O + 1,2-ditetradec-7-enoyl-sn-glycerol 3-phosphate -> 1,2-Diacyl-sn-glycerol (ditetradec-7-enoyl, n-C14:1) + Phosphate  (cytosol)
   Genes: WP_042011515.1

36. Diacylglycerol kinase (n-C14:1)
   1,2-Diacyl-sn-glycerol (ditetradec-7-enoyl, n-C14:1) + ATP -> ADP + H+ + 1,2-ditetradec-7-enoyl-sn-glycerol 3-phosphate  (cytosol)
   Genes: WP_005337641.1 or WP_005339149.1

37. Acylphosphatase (C14:1)
   H2O + Tetradecanoyl-phosphate (n-C14:1) -> 2 H+ + Phosphate + Tetradecenoate (n-C14:1)  (cytosol)
   Genes: WP_042011296.1

38. 2-acyl-glycerophospho-ethanolamine acyltransferase (n-C14:1)
   2-Acyl-sn-glycero-3-phosphoethanolamine (n-C14:1) + ATP + Tetradecenoate (n-C14:1) -> AMP + Phosphatidylethanolamine (ditetradec-7-enoyl, n-C14:1) + Diphosphate  (cytosol)
   Genes: WP_042013848.1

39. 2-acyl-glycerophospho-glycerol acyltransferase (n-C14:1)
   2-Acyl-sn-glycero-3-phosphoglycerol (n-C14:1) + ATP + Tetradecenoate (n-C14:1) -> AMP + Phosphatidylglycerol (ditetradec-7-enoyl, n-C14:1) + Diphosphate  (cytosol)
   Genes: WP_042013848.1

40. Acyl-(acyl carrier protein):phosphate acyltransferase (C16:0)
   H+ + Palmitoyl-ACP (n-C16:0ACP) + Phosphate -> Acyl carrier protein + Hexadecanoyl-phosphate (n-C16:0)  (cytosol)
   Genes: WP_005300909.1 and WP_042011454.1

41. Acyl-phosphate:glycerol-3-phosphate acyltransferase (C16:0)
   Glycerol 3-phosphate + Hexadecanoyl-phosphate (n-C16:0) -> 1-hexadecanoyl-sn-glycerol 3-phosphate + H+ + Phosphate  (cytosol)
   Genes: WP_042012477.1

42. 1-hexadecanoyl-sn-glycerol 3-phosphate O-acyltransferase (n-C16:0), EC 2.3.1.51
   1-hexadecanoyl-sn-glycerol 3-phosphate + Palmitoyl-ACP (n-C16:0ACP) -> Acyl carrier protein + 1,2-dihexadecanoyl-sn-glycerol 3-phosphate  (cytosol)
   Genes: WP_042013538.1

43. CDP-diacylglycerol synthetase (n-C16:0), EC 2.7.7.41
   CTP + H+ + 1,2-dihexadecanoyl-sn-glycerol 3-phosphate -> CDP-1,2-dihexadecanoylglycerol + Diphosphate  (cytosol)
   Genes: WP_042010688.1

44. Phosphatidylglycerol synthase (n-C16:0), EC 2.7.8.5
   CDP-1,2-dihexadecanoylglycerol + Glycerol 3-phosphate -> CMP + H+ + Phosphatidylglycerophosphate (dihexadecanoyl, n-C16:0)  (cytosol)
   Genes: WP_031227442.1

45. Phosphatidylglycerol phosphate phosphatase (n-C16:0), EC 3.1.3.27
   H2O + Phosphatidylglycerophosphate (dihexadecanoyl, n-C16:0) -> Phosphatidylglycerol (dihexadecanoyl, n-C16:0) + Phosphate  (cytosol)
   Genes: WP_042011515.1 or WP_042012177.1

46. Phosphatidylserine syntase (n-C16:0), EC 2.7.8.8
   CDP-1,2-dihexadecanoylglycerol + L-Serine -> CMP + H+ + Phosphatidylserine (dihexadecanoyl, n-C16:0)  (cytosol)
   Genes: WP_042010243.1

47. Phosphatidylserine decarboxylase (n-C16:0), EC 4.1.1.65
   H+ + Phosphatidylserine (dihexadecanoyl, n-C16:0) -> CO2 + Phosphatidylethanolamine (dihexadecanoyl, n-C16:0)  (cytosol)
   Genes: WP_042010729.1

48. Phosphatidate phosphatase (n-C16:0), EC 3.1.3.4
   H2O + 1,2-dihexadecanoyl-sn-glycerol 3-phosphate -> 1,2-Diacyl-sn-glycerol (dihexadecanoyl, n-C16:0) + Phosphate  (cytosol)
   Genes: WP_042011515.1

49. Diacylglycerol kinase (n-C16:0), EC 2.7.1.107
   1,2-Diacyl-sn-glycerol (dihexadecanoyl, n-C16:0) + ATP -> ADP + H+ + 1,2-dihexadecanoyl-sn-glycerol 3-phosphate  (cytosol)
   Genes: WP_005337641.1 or WP_005339149.1

50. Acylphosphatase (C16:0)
   H2O + Hexadecanoyl-phosphate (n-C16:0) -> 2 H+ + Hexadecanoate (n-C16:0) + Phosphate  (cytosol)
   Genes: WP_042011296.1

51. 2-acyl-glycerophospho-ethanolamine acyltransferase (n-C16:0), EC 2.3.1.40
   2-Acyl-sn-glycero-3-phosphoethanolamine (n-C16:0) + ATP + Hexadecanoate (n-C16:0) -> AMP + Phosphatidylethanolamine (dihexadecanoyl, n-C16:0) + Diphosphate  (cytosol)
   Genes: WP_042013848.1

52. 2-acyl-glycerophospho-glycerol acyltransferase (n-C16:0)
   2-Acyl-sn-glycero-3-phosphoglycerol (n-C16:0) + ATP + Hexadecanoate (n-C16:0) -> AMP + Phosphatidylglycerol (dihexadecanoyl, n-C16:0) + Diphosphate  (cytosol)
   Genes: WP_042013848.1

53. Acyl-(acyl carrier protein):phosphate acyltransferase (C16:1)
   H+ + Cis-hexadec-9-enoyl-[acyl-carrier protein] (n-C16:1) + Phosphate -> Acyl carrier protein + Hexadecanoyl-phosphate (n-C16:1)  (cytosol)
   Genes: WP_005300909.1 and WP_042011454.1

54. Acyl-phosphate:glycerol-3-phosphate acyltransferase (C16:1)
   Glycerol 3-phosphate + Hexadecanoyl-phosphate (n-C16:1) -> 1-hexadec-9-enoyl-sn-glycerol 3-phosphate + H+ + Phosphate  (cytosol)
   Genes: WP_042012477.1

55. 1-hexadec-7-enoyl-sn-glycerol 3-phosphate O-acyltransferase (n-C16:1), EC 2.3.1.51
   1-hexadec-9-enoyl-sn-glycerol 3-phosphate + Cis-hexadec-9-enoyl-[acyl-carrier protein] (n-C16:1) -> Acyl carrier protein + 1,2-dihexadec-9-enoyl-sn-glycerol 3-phosphate  (cytosol)
   Genes: WP_042013538.1

56. CDP-diacylglycerol synthetase (n-C16:1), EC 2.7.7.41
   CTP + H+ + 1,2-dihexadec-9-enoyl-sn-glycerol 3-phosphate -> CDP-1,2-dihexadec-9-enoylglycerol + Diphosphate  (cytosol)
   Genes: WP_042010688.1

57. Phosphatidylglycerol synthase (n-C16:1), EC 2.7.8.5
   CDP-1,2-dihexadec-9-enoylglycerol + Glycerol 3-phosphate -> CMP + H+ + Phosphatidylglycerophosphate (dihexadec-9-enoyl, n-C16:1)  (cytosol)
   Genes: WP_031227442.1

58. Phosphatidylglycerol phosphate phosphatase (n-C16:1), EC 3.1.3.27
   H2O + Phosphatidylglycerophosphate (dihexadec-9-enoyl, n-C16:1) -> Phosphatidylglycerol (dihexadec-9-enoyl, n-C16:1) + Phosphate  (cytosol)
   Genes: WP_042011515.1 or WP_042012177.1

59. Phosphatidylserine syntase (n-C16:1), EC 2.7.8.8
   CDP-1,2-dihexadec-9-enoylglycerol + L-Serine -> CMP + H+ + Phosphatidylserine (dihexadec-9-enoyl, n-C16:1)  (cytosol)
   Genes: WP_042010243.1

60. Phosphatidylserine decarboxylase (n-C16:1), EC 4.1.1.65
   H+ + Phosphatidylserine (dihexadec-9-enoyl, n-C16:1) -> CO2 + Phosphatidylethanolamine (dihexadec-9enoyl, n-C16:1)  (cytosol)
   Genes: WP_042010729.1

61. Phosphatidate phosphatase (n-C16:1)
   H2O + 1,2-dihexadec-9-enoyl-sn-glycerol 3-phosphate -> 1,2-Diacyl-sn-glycerol (dihexadec-9-enoyl, n-C16:1) + Phosphate  (cytosol)
   Genes: WP_042011515.1

62. Diacylglycerol kinase (n-C16:1)
   1,2-Diacyl-sn-glycerol (dihexadec-9-enoyl, n-C16:1) + ATP -> ADP + H+ + 1,2-dihexadec-9-enoyl-sn-glycerol 3-phosphate  (cytosol)
   Genes: WP_005337641.1 or WP_005339149.1

63. Acylphosphatase (C16:1)
   H2O + Hexadecanoyl-phosphate (n-C16:1) -> 2 H+ + Hexadecenoate (n-C16:1) + Phosphate  (cytosol)
   Genes: WP_042011296.1

64. 2-acyl-glycerophospho-ethanolamine acyltransferase (n-C16:1)
   2-Acyl-sn-glycero-3-phosphoethanolamine (n-C16:1) + ATP + Hexadecenoate (n-C16:1) -> AMP + Phosphatidylethanolamine (dihexadec-9enoyl, n-C16:1) + Diphosphate  (cytosol)
   Genes: WP_042013848.1

65. 2-acyl-glycerophospho-glycerol acyltransferase (n-C16:1)
   2-Acyl-sn-glycero-3-phosphoglycerol (n-C16:1) + ATP + Hexadecenoate (n-C16:1) -> AMP + Phosphatidylglycerol (dihexadec-9-enoyl, n-C16:1) + Diphosphate  (cytosol)
   Genes: WP_042013848.1

66. Acyl-(acyl carrier protein):phosphate acyltransferase (C18:0)
   H+ + Octadecanoyl-ACP (n-C18:0ACP) + Phosphate -> Acyl carrier protein + Octadecanoyl-phosphate (n-C18:0)  (cytosol)
   Genes: WP_005300909.1 and WP_042011454.1

67. Acyl-phosphate:glycerol-3-phosphate acyltransferase (C18:0)
   Glycerol 3-phosphate + Octadecanoyl-phosphate (n-C18:0) -> 1-octadecanoyl-sn-glycerol 3-phosphate + H+ + Phosphate  (cytosol)
   Genes: WP_042012477.1

68. 1-octadecanoyl-sn-glycerol 3-phosphate O-acyltransferase (n-C18:0), EC 2.3.1.51
   1-octadecanoyl-sn-glycerol 3-phosphate + Octadecanoyl-ACP (n-C18:0ACP) -> Acyl carrier protein + 1,2-dioctadecanoyl-sn-glycerol 3-phosphate  (cytosol)
   Genes: WP_042013538.1

69. CDP-diacylglycerol synthetase (n-C18:0), EC 2.7.7.41
   CTP + H+ + 1,2-dioctadecanoyl-sn-glycerol 3-phosphate -> CDP-1,2-dioctadecanoylglycerol + Diphosphate  (cytosol)
   Genes: WP_042010688.1

70. Phosphatidylglycerol synthase (n-C18:0), EC 2.7.8.5
   CDP-1,2-dioctadecanoylglycerol + Glycerol 3-phosphate -> CMP + H+ + Phosphatidylglycerophosphate (dioctadecanoyl, n-C18:0)  (cytosol)
   Genes: WP_031227442.1

71. Phosphatidylglycerol phosphate phosphatase (n-C18:0), EC 3.1.3.27
   H2O + Phosphatidylglycerophosphate (dioctadecanoyl, n-C18:0) -> Phosphatidylglycerol (dioctadecanoyl, n-C18:0) + Phosphate  (cytosol)
   Genes: WP_042011515.1 or WP_042012177.1

72. Phosphatidylserine syntase (n-C18:0), EC 2.7.8.8
   CDP-1,2-dioctadecanoylglycerol + L-Serine -> CMP + H+ + Phosphatidylserine (dioctadecanoyl, n-C18:0)  (cytosol)
   Genes: WP_042010243.1

73. Phosphatidylserine decarboxylase (n-C18:0), EC 4.1.1.65
   H+ + Phosphatidylserine (dioctadecanoyl, n-C18:0) -> CO2 + Phosphatidylethanolamine (dioctadecanoyl, n-C18:0)  (cytosol)
   Genes: WP_042010729.1

74. Phosphatidate phosphatase (n-C18:0)
   H2O + 1,2-dioctadecanoyl-sn-glycerol 3-phosphate -> 1,2-Diacyl-sn-glycerol (dioctadecanoyl, n-C18:0) + Phosphate  (cytosol)
   Genes: WP_042011515.1

75. Diacylglycerol kinase (n-C18:0)
   1,2-Diacyl-sn-glycerol (dioctadecanoyl, n-C18:0) + ATP -> ADP + H+ + 1,2-dioctadecanoyl-sn-glycerol 3-phosphate  (cytosol)
   Genes: WP_005337641.1 or WP_005339149.1

76. Acylphosphatase (C18:0)
   H2O + Octadecanoyl-phosphate (n-C18:0) -> 2 H+ + Octadecanoate (n-C18:0) + Phosphate  (cytosol)
   Genes: WP_042011296.1

77. 2-acyl-glycerophospho-ethanolamine acyltransferase (n-C18:0), EC 2.3.1.40
   2-Acyl-sn-glycero-3-phosphoethanolamine (n-C18:0) + ATP + Octadecanoate (n-C18:0) -> AMP + Phosphatidylethanolamine (dioctadecanoyl, n-C18:0) + Diphosphate  (cytosol)
   Genes: WP_042013848.1

78. 2-acyl-glycerophospho-glycerol acyltransferase (n-C18:0)
   2-Acyl-sn-glycero-3-phosphoglycerol (n-C18:0) + ATP + Octadecanoate (n-C18:0) -> AMP + Phosphatidylglycerol (dioctadecanoyl, n-C18:0) + Diphosphate  (cytosol)
   Genes: WP_042013848.1

79. Acyl-(acyl carrier protein):phosphate acyltransferase (C18:1)
   H+ + Cis-octadec-11-enoyl-[acyl-carrier protein] (n-C18:1) + Phosphate -> Acyl carrier protein + Octadecanoyl-phosphate (n-C18:1)  (cytosol)
   Genes: WP_005300909.1 and WP_042011454.1

80. Acyl-phosphate:glycerol-3-phosphate acyltransferase (C18:1)
   Glycerol 3-phosphate + Octadecanoyl-phosphate (n-C18:1) -> 1-octadec-11-enoyl-sn-glycerol 3-phosphate + H+ + Phosphate  (cytosol)
   Genes: WP_042012477.1

81. 1-octadec-7-enoyl-sn-glycerol 3-phosphate O-acyltransferase (n-C18:1), EC 2.3.1.51
   1-octadec-11-enoyl-sn-glycerol 3-phosphate + Cis-octadec-11-enoyl-[acyl-carrier protein] (n-C18:1) -> Acyl carrier protein + 1,2-dioctadec-11-enoyl-sn-glycerol 3-phosphate  (cytosol)
   Genes: WP_042013538.1

82. CDP-diacylglycerol synthetase (n-C18:1), EC 2.7.7.41
   CTP + H+ + 1,2-dioctadec-11-enoyl-sn-glycerol 3-phosphate -> CDP-1,2-dioctadec-11-enoylglycerol + Diphosphate  (cytosol)
   Genes: WP_042010688.1

83. Phosphatidylglycerol synthase (n-C18:1), EC 2.7.8.5
   CDP-1,2-dioctadec-11-enoylglycerol + Glycerol 3-phosphate -> CMP + H+ + Phosphatidylglycerophosphate (dioctadec-11-enoyl, n-C18:1)  (cytosol)
   Genes: WP_031227442.1

84. Phosphatidylglycerol phosphate phosphatase (n-C18:1), EC 3.1.3.27
   H2O + Phosphatidylglycerophosphate (dioctadec-11-enoyl, n-C18:1) -> Phosphatidylglycerol (dioctadec-11-enoyl, n-C18:1) + Phosphate  (cytosol)
   Genes: WP_042011515.1 or WP_042012177.1

85. Phosphatidylserine syntase (n-C18:1), EC 2.7.8.8
   CDP-1,2-dioctadec-11-enoylglycerol + L-Serine -> CMP + H+ + Phosphatidylserine (dioctadec-11-enoyl, n-C18:1)  (cytosol)
   Genes: WP_042010243.1

86. Phosphatidylserine decarboxylase (n-C18:1), EC 4.1.1.65
   H+ + Phosphatidylserine (dioctadec-11-enoyl, n-C18:1) -> CO2 + Phosphatidylethanolamine (dioctadec-11-enoyl, n-C18:1)  (cytosol)
   Genes: WP_042010729.1

87. Phosphatidate phosphatase (n-C18:1)
   H2O + 1,2-dioctadec-11-enoyl-sn-glycerol 3-phosphate -> 1,2-Diacyl-sn-glycerol (dioctadec-11-enoyl, n-C18:1) + Phosphate  (cytosol)
   Genes: WP_042011515.1

88. Diacylglycerol kinase (n-C18:1)
   1,2-Diacyl-sn-glycerol (dioctadec-11-enoyl, n-C18:1) + ATP -> ADP + H+ + 1,2-dioctadec-11-enoyl-sn-glycerol 3-phosphate  (cytosol)
   Genes: WP_005337641.1 or WP_005339149.1

89. Acylphosphatase (C18:1)
   H2O + Octadecanoyl-phosphate (n-C18:1) -> 2 H+ + Octadecenoate (n-C18:1) + Phosphate  (cytosol)
   Genes: WP_042011296.1

90. 2-acyl-glycerophospho-ethanolamine acyltransferase (n-C18:1)
   2-Acyl-sn-glycero-3-phosphoethanolamine (n-C18:1) + ATP + Octadecenoate (n-C18:1) -> AMP + Phosphatidylethanolamine (dioctadec-11-enoyl, n-C18:1) + Diphosphate  (cytosol)
   Genes: WP_042013848.1

91. 2-acyl-glycerophospho-glycerol acyltransferase (n-C18:1)
   2-Acyl-sn-glycero-3-phosphoglycerol (n-C18:1) + ATP + Octadecenoate (n-C18:1) -> AMP + Phosphatidylglycerol (dioctadec-11-enoyl, n-C18:1) + Diphosphate  (cytosol)
   Genes: WP_042013848.1

92. Glycerol-3-phosphate dehydrogenase (NADP), EC 1.1.1.94
   Dihydroxyacetone phosphate + H+ + NADPH -> Glycerol 3-phosphate + NADP+  (cytosol)
   Genes: WP_042010226.1

93. Glycerol-3-phosphate acyltransferase (C12:0), EC 2.3.1.15
   Dodecanoyl-ACP (n-C12:0ACP) + Glycerol 3-phosphate -> 1-dodecanoyl-sn-glycerol 3-phosphate + Acyl carrier protein  (cytosol)
   Genes: WP_042010915.1 or (WP_005300909.1 and WP_042010915.1)

94. Glycerol-3-phosphate acyltransferase (C14:0), EC 2.3.1.15
   Glycerol 3-phosphate + Myristoyl-ACP (n-C14:0ACP) -> 1-tetradecanoyl-sn-glycerol 3-phosphate + Acyl carrier protein  (cytosol)
   Genes: WP_042010915.1 or (WP_005300909.1 and WP_042010915.1)

95. Glycerol-3-phosphate acyltransferase (C14:1), EC 2.3.1.15
   Glycerol 3-phosphate + Cis-tetradec-7-enoyl-[acyl-carrier protein] (n-C14:1) -> 1-tetradec-7-enoyl-sn-glycerol 3-phosphate + Acyl carrier protein  (cytosol)
   Genes: WP_042010915.1 or (WP_005300909.1 and WP_042010915.1)

96. Glycerol-3-phosphate acyltransferase (C16:0), EC 2.3.1.15
   Glycerol 3-phosphate + Palmitoyl-ACP (n-C16:0ACP) -> 1-hexadecanoyl-sn-glycerol 3-phosphate + Acyl carrier protein  (cytosol)
   Genes: WP_042010915.1 or (WP_005300909.1 and WP_042010915.1)

97. Glycerol-3-phosphate acyltransferase (C16:1), EC 2.3.1.15
   Glycerol 3-phosphate + Cis-hexadec-9-enoyl-[acyl-carrier protein] (n-C16:1) -> 1-hexadec-9-enoyl-sn-glycerol 3-phosphate + Acyl carrier protein  (cytosol)
   Genes: WP_042010915.1 or (WP_005300909.1 and WP_042010915.1)

98. Glycerol-3-phosphate acyltransferase (C18:0), EC 2.3.1.15
   Glycerol 3-phosphate + Octadecanoyl-ACP (n-C18:0ACP) -> 1-octadecanoyl-sn-glycerol 3-phosphate + Acyl carrier protein  (cytosol)
   Genes: WP_042010915.1 or (WP_005300909.1 and WP_042010915.1)

99. Glycerol-3-phosphate acyltransferase (C18:1), EC 2.3.1.15
   Glycerol 3-phosphate + Cis-octadec-11-enoyl-[acyl-carrier protein] (n-C18:1) -> 1-octadec-11-enoyl-sn-glycerol 3-phosphate + Acyl carrier protein  (cytosol)
   Genes: WP_042010915.1 or (WP_005300909.1 and WP_042010915.1)

100. Glycerophosphodiester phosphodiesterase (Glycerophosphocholine), EC 3.1.4.46
   Sn-Glycero-3-phosphocholine + H2O -> Choline + Glycerol 3-phosphate + H+  (cytosol)
   Genes: WP_042013835.1

101. Glycerophosphodiester phosphodiesterase (Glycerophosphocholine), EC 3.1.4.46
   Sn-Glycero-3-phosphocholine + H2O -> Choline + Glycerol 3-phosphate + H+  (periplasm)

102. Glycerophosphodiester phosphodiesterase (Glycerophosphoserine), EC 3.1.4.46
   Glycerophosphoserine + H2O -> Glycerol 3-phosphate + H+ + L-Serine  (cytosol)
   Genes: WP_042013835.1

103. Glycerophosphodiester phosphodiesterase (Glycerophosphoinositol), EC 3.1.4.44
   Sn-Glycero-3-phospho-1-inositol + H2O -> Glycerol 3-phosphate + H+ + Myo-Inositol  (cytosol)
   Genes: WP_042013835.1

104. Lysophospholipase L2 (2-acylglycerophosphotidate, n-C12:0), EC 3.1.1.5
   2-dodecanoyl-sn-glycerol 3-phosphate + H2O -> Dodecanoate (n-C12:0) + Glycerol 3-phosphate + 2 H+  (cytosol)
   Genes: WP_042013307.1

105. Lysophospholipase L2 (2-acylglycerophosphotidate, n-C14:0), EC 3.1.1.5
   2-tetradecanoyl-sn-glycerol 3-phosphate + H2O -> Glycerol 3-phosphate + 2 H+ + Tetradecanoate (n-C14:0)  (cytosol)
   Genes: WP_042013307.1

106. Lysophospholipase L2 (2-acylglycerophosphotidate, n-C14:1), EC 3.1.1.5
   2-tetradec-7-enoyl-sn-glycerol 3-phosphate + H2O -> Glycerol 3-phosphate + 2 H+ + Tetradecenoate (n-C14:1)  (cytosol)
   Genes: WP_042013307.1

107. Lysophospholipase L2 (2-acylglycerophosphotidate, n-C16:0), EC 3.1.1.5
   2-hexadecanoyl-sn-glycerol 3-phosphate + H2O -> Glycerol 3-phosphate + 2 H+ + Hexadecanoate (n-C16:0)  (cytosol)
   Genes: WP_042013307.1

108. Lysophospholipase L2 (2-acylglycerophosphotidate, n-C16:1)
   2-hexadec-9-enoyl-sn-glycerol 3-phosphate + H2O -> Glycerol 3-phosphate + 2 H+ + Hexadecenoate (n-C16:1)  (cytosol)
   Genes: WP_042013307.1

109. Lysophospholipase L2 (2-acylglycerophosphotidate, n-C18:0), EC 3.1.1.5
   2-octadecanoyl-sn-glycerol 3-phosphate + H2O -> Glycerol 3-phosphate + 2 H+ + Octadecanoate (n-C18:0)  (cytosol)
   Genes: WP_042013307.1